Pathway: Nucleotide excision repair - Halobacteriovorax marinus
KEGG pathway bmx03420
Organism: Halobacteriovorax marinus (Prokaryotes > Bacteria > Bdellovibrionota > Halobacteriovorax)
Genes are placed on KEGG's reference pathway by orthology. The organism may not use every step.
Class: Genetic Information Processing > Replication and repair

Nucleotide excision repair (NER) is a mechanism to recognize and repair bulky DNA damage caused by compounds, environmental carcinogens, and exposure to UV-light. In humans hereditary defects in the NER pathway are linked to at least three diseases: xeroderma pigmentosum (XP), Cockayne syndrome (CS), and trichothiodystrophy (TTD). The repair of damaged DNA involves at least 30 polypeptides within two different sub-pathways of NER known as transcription-coupled repair (TCR-NER) and global genome repair (GGR-NER). TCR refers to the expedited repair of lesions located in the actively transcribed strand of genes by RNA polymerase II (RNAP II). In GGR-NER the first step of damage recognition involves XPC-hHR23B complex together with XPE complex (in prokaryotes, uvrAB complex). The following steps of GGR-NER and TCR-NER are similar.

Genes:
- mfd (BMS_0023): transcription-repair coupling factor [K03723; EC 5.6.2.4]
- uvrA (BMS_0019): UvrABC system protein A (UvrA protein) (Excinuclease ABC subunit A) [K03701]
- BMS_0143: putative excinuclease ABC subunit [K03701]
- uvrB (BMS_2182): UvrABC system protein B [K03702]
- uvrC (BMS_0546): UvrABC system protein C [K03703]
- pcrA (BMS_0195): ATP-dependent DNA helicase [K03657; EC 5.6.2.4]
- rep (BMS_1986): Rep helicase, a single-stranded DNA-dependent ATPase [K03657; EC 5.6.2.4]
- polA (BMS_0277): DNA polymerase I [K02335; EC 2.7.7.7]
- ligA (BMS_3428): DNA ligase [K01972; EC 6.5.1.2]
